Pathway: Fatty acid degradation - Methyloligella sp. GL2
KEGG pathway metg00071
Organism: Methyloligella sp. GL2 (Prokaryotes > Bacteria > Alphaproteobacteria > Methyloligella)
Genes are placed on KEGG's reference pathway by orthology. The organism may not use every step.
Class: Metabolism > Lipid metabolism

beta-Oxidation (module M00087, partly present):
(1) Palmitoyl-CoA => trans-Hexadec-2-enoyl-CoA. Palmitoyl-CoA + FAD <=> trans-Hexadec-2-enoyl-CoA + FADH2 (R01279, EC 1.3.99.-). Catalysed by acyl-CoA dehydrogenase: HT051_10495.
(2) trans-Hexadec-2-enoyl-CoA <=> (S)-3-Hydroxyhexadecanoyl-CoA. (S)-3-Hydroxyhexadecanoyl-CoA <=> trans-Hexadec-2-enoyl-CoA + H2O (R04738, EC 4.2.1.17). Catalysed by 3-hydroxyacyl-CoA dehydrogenase / enoyl-CoA hydratase / 3-hydroxybutyryl-CoA epimerase: HT051_10490.
(3) (S)-3-Hydroxyhexadecanoyl-CoA <=> 3-Oxopalmitoyl-CoA. (S)-3-Hydroxyhexadecanoyl-CoA + NAD+ <=> 3-Oxopalmitoyl-CoA + NADH + H+ (R04737, EC 1.1.1.35). Catalysed by 3-hydroxyacyl-CoA dehydrogenase / enoyl-CoA hydratase / 3-hydroxybutyryl-CoA epimerase: HT051_10490.
(4) 3-Oxopalmitoyl-CoA <=> Tetradecanoyl-CoA + Acetyl-CoA. Reaction R03991. No gene is listed for this step.
(5) Tetradecanoyl-CoA => trans-Tetradec-2-enoyl-CoA. Tetradecanoyl-CoA + FAD <=> trans-Tetradec-2-enoyl-CoA + FADH2 (R03990, EC 1.3.99.-). Catalysed by acyl-CoA dehydrogenase: HT051_10495.
(6) trans-Tetradec-2-enoyl-CoA <=> (S)-3-Hydroxytetradecanoyl-CoA. (S)-3-Hydroxytetradecanoyl-CoA <=> trans-Tetradec-2-enoyl-CoA + H2O (R04740, EC 4.2.1.17). Catalysed by 3-hydroxyacyl-CoA dehydrogenase / enoyl-CoA hydratase / 3-hydroxybutyryl-CoA epimerase: HT051_10490.
(7) (S)-3-Hydroxytetradecanoyl-CoA <=> 3-Oxotetradecanoyl-CoA. (S)-3-Hydroxytetradecanoyl-CoA + NAD+ <=> 3-Oxotetradecanoyl-CoA + NADH (R04739, EC 1.1.1.35). Catalysed by 3-hydroxyacyl-CoA dehydrogenase / enoyl-CoA hydratase / 3-hydroxybutyryl-CoA epimerase: HT051_10490.
(8) 3-Oxotetradecanoyl-CoA <=> Lauroyl-CoA + Acetyl-CoA. Reaction R03858. No gene is listed for this step.
(9) Lauroyl-CoA => 2-trans-Dodecenoyl-CoA. Lauroyl-CoA + FAD <=> 2-trans-Dodecenoyl-CoA + FADH2 (R03857, EC 1.3.99.-). Catalysed by acyl-CoA dehydrogenase: HT051_10495.
(10) 2-trans-Dodecenoyl-CoA <=> (S)-3-Hydroxydodecanoyl-CoA. (S)-3-Hydroxydodecanoyl-CoA <=> 2-trans-Dodecenoyl-CoA + H2O (R04170, EC 4.2.1.17). Catalysed by 3-hydroxyacyl-CoA dehydrogenase / enoyl-CoA hydratase / 3-hydroxybutyryl-CoA epimerase: HT051_10490.
(11) (S)-3-Hydroxydodecanoyl-CoA <=> 3-Oxododecanoyl-CoA. (S)-3-Hydroxydodecanoyl-CoA + NAD+ <=> 3-Oxododecanoyl-CoA + NADH + H+ (R04741, EC 1.1.1.35). Catalysed by 3-hydroxyacyl-CoA dehydrogenase / enoyl-CoA hydratase / 3-hydroxybutyryl-CoA epimerase: HT051_10490.
(12) 3-Oxododecanoyl-CoA <=> Decanoyl-CoA + Acetyl-CoA. Reaction R04742. No gene is listed for this step.
(13) Decanoyl-CoA => trans-Dec-2-enoyl-CoA. Decanoyl-CoA + FAD <=> trans-Dec-2-enoyl-CoA + FADH2 (R04754, EC 1.3.99.-). Catalysed by acyl-CoA dehydrogenase: HT051_10495.
(14) trans-Dec-2-enoyl-CoA <=> (S)-Hydroxydecanoyl-CoA. (S)-Hydroxydecanoyl-CoA <=> trans-Dec-2-enoyl-CoA + H2O (R04744, EC 4.2.1.17). Catalysed by 3-hydroxyacyl-CoA dehydrogenase / enoyl-CoA hydratase / 3-hydroxybutyryl-CoA epimerase: HT051_10490.
(15) (S)-Hydroxydecanoyl-CoA <=> 3-Oxodecanoyl-CoA. Reaction R04743. No gene is listed for this step.
(16) 3-Oxodecanoyl-CoA <=> Octanoyl-CoA + Acetyl-CoA. Reaction R03778. No gene is listed for this step.
(17) Octanoyl-CoA => trans-Oct-2-enoyl-CoA. Octanoyl-CoA + FAD <=> trans-Oct-2-enoyl-CoA + FADH2 (R03777, EC 1.3.99.-). Catalysed by acyl-CoA dehydrogenase: HT051_10495.
(18) trans-Oct-2-enoyl-CoA <=> (S)-3-Hydroxyoctanoyl-CoA. (S)-3-Hydroxyoctanoyl-CoA <=> trans-Oct-2-enoyl-CoA + H2O (R04746, EC 4.2.1.17). Catalysed by 3-hydroxyacyl-CoA dehydrogenase / enoyl-CoA hydratase / 3-hydroxybutyryl-CoA epimerase: HT051_10490.
(19) (S)-3-Hydroxyoctanoyl-CoA <=> 3-Oxooctanoyl-CoA. (S)-3-Hydroxyoctanoyl-CoA + NAD+ <=> 3-Oxooctanoyl-CoA + NADH + H+ (R04745, EC 1.1.1.35). Catalysed by 3-hydroxyacyl-CoA dehydrogenase / enoyl-CoA hydratase / 3-hydroxybutyryl-CoA epimerase: HT051_10490.
(20) 3-Oxooctanoyl-CoA <=> Hexanoyl-CoA + Acetyl-CoA. Reaction R04747. No gene is listed for this step.
(21) Hexanoyl-CoA => trans-Hex-2-enoyl-CoA. Hexanoyl-CoA + FAD <=> trans-Hex-2-enoyl-CoA + FADH2 (R04751, EC 1.3.99.-). Catalysed by acyl-CoA dehydrogenase: HT051_10495.
(22) trans-Hex-2-enoyl-CoA <=> (S)-Hydroxyhexanoyl-CoA. (S)-Hydroxyhexanoyl-CoA <=> trans-Hex-2-enoyl-CoA + H2O (R04749, EC 4.2.1.17). Catalysed by 3-hydroxyacyl-CoA dehydrogenase / enoyl-CoA hydratase / 3-hydroxybutyryl-CoA epimerase: HT051_10490.
(23) (S)-Hydroxyhexanoyl-CoA <=> 3-Oxohexanoyl-CoA. (S)-Hydroxyhexanoyl-CoA + NAD+ <=> 3-Oxohexanoyl-CoA + NADH + H+ (R04748, EC 1.1.1.35). Catalysed by 3-hydroxyacyl-CoA dehydrogenase / enoyl-CoA hydratase / 3-hydroxybutyryl-CoA epimerase: HT051_10490.
(24) 3-Oxohexanoyl-CoA <=> Butanoyl-CoA + Acetyl-CoA. Acetyl-CoA + Butanoyl-CoA <=> CoA + 3-Oxohexanoyl-CoA (R01177, EC 2.3.1.9). Catalysed by acetyl-CoA C-acetyltransferase: HT051_02680, HT051_10485.
(25) Butanoyl-CoA => Crotonoyl-CoA. Butanoyl-CoA + FAD <=> FADH2 + Crotonoyl-CoA (R01175, EC 1.3.99.-). Catalysed by acyl-CoA dehydrogenase: HT051_10495.
(26) Crotonoyl-CoA <=> (S)-3-Hydroxybutanoyl-CoA. (S)-3-Hydroxybutanoyl-CoA <=> Crotonoyl-CoA + H2O (R03026, EC 4.2.1.17). Catalysed by 3-hydroxyacyl-CoA dehydrogenase / enoyl-CoA hydratase / 3-hydroxybutyryl-CoA epimerase: HT051_10490.
(27) (S)-3-Hydroxybutanoyl-CoA <=> Acetoacetyl-CoA. (S)-3-Hydroxybutanoyl-CoA + NAD+ <=> Acetoacetyl-CoA + NADH + H+ (R01975, EC 1.1.1.35). Catalysed by 3-hydroxyacyl-CoA dehydrogenase / enoyl-CoA hydratase / 3-hydroxybutyryl-CoA epimerase: HT051_10490.
(28) Acetoacetyl-CoA <=> Acetyl-CoA. 2 Acetyl-CoA <=> CoA + Acetoacetyl-CoA (R00238, EC 2.3.1.9). Catalysed by acetyl-CoA C-acetyltransferase: HT051_02680, HT051_10485.

Further reactions:
Hexadecanoic acid <=> Palmitoyl-CoA. ATP + Hexadecanoic acid + CoA <=> AMP + Palmitoyl-CoA + Diphosphate (R01280, EC 6.2.1.3). Catalysed by long-chain-fatty-acid---CoA ligase: HT051_10475.
(S)-3-Hydroxybutanoyl-CoA <=> (R)-3-Hydroxybutanoyl-CoA (R03276, EC 5.1.2.3). Catalysed by 3-hydroxyacyl-CoA dehydrogenase / enoyl-CoA hydratase / 3-hydroxybutyryl-CoA epimerase: HT051_10490.
Glutaryl-CoA => Crotonoyl-CoA. Glutaryl-CoA + FAD <=> FADH2 + Crotonoyl-CoA + CO2 (R02487, EC 1.3.8.6). Catalysed by glutaryl-CoA dehydrogenase: HT051_05480.
Primary alcohol <=> Aldehyde. Primary alcohol + NAD+ <=> Aldehyde + NADH + H+ (R00623, EC 1.1.1.1). Catalysed by alcohol dehydrogenase, propanol-preferring: adhP (HT051_02895), HT051_06610, HT051_14390.
Aldehyde <=> Fatty acid. Aldehyde + NAD+ + H2O <=> Fatty acid + NADH + H+ (R00631, EC 1.2.1.3). Catalysed by aldehyde dehydrogenase (NAD+): HT051_05450, HT051_12295.

Modules complete in this genome:
beta-Oxidation, acyl-CoA synthesis (M00086)
